Organism: Capsicum annuum
Source: MapMan bin assignment (PLAZA 5.0)

Genes assigned to this bin (2):
- CAN.G1181.22
- CAN.G289.28

MapMan bin: Lipid metabolism > lipid degradation > sphingolipid degradation > sphingosine kinase
Identifier: 5.7.5.3
Parent bin: Lipid metabolism > lipid degradation > sphingolipid degradation
